S-adenosyl-L-methionine biosynthesis in Parapedobacter indicus

Class: Amino-acid biosynthesis. Proteins placed by automatic annotation (unreviewed entries).

Sub-pathway: S-adenosyl-L-methionine from L-methionine
Step 1 of 1: methionine adenosyltransferase (EC 2.5.1.6). Genes: metK (SAMN05444682_103369, A0A1I3HHM6)
  L-methionine + ATP + H2O = S-adenosyl-L-methionine + phosphate + diphosphate [RHEA:21080]
